One subsystem of EMBL GEMs Pseudodonghicola xiamenensis DSM 18339, a genome-scale metabolic model of Pseudodonghicola xiamenensis DSM 18339: 20 reactions and 19 genes.
The model file names no subsystems; reactions are grouped by the subsystem or pathway that their identifiers have in BiGG, VMH, KEGG or MetaCyc, so a group may be only a fragment of its pathway.

1. Adenylosuccinate synthase, EC 6.3.4.4
   L-Aspartate + GTP + IMP -> N6-(1,2-Dicarboxyethyl)-AMP + GDP + 2 H+ + Phosphate  (cytosol)
   Genes: WP_028093698.1

2. Adenylsuccinate lyase, EC 4.3.2.2
   N6-(1,2-Dicarboxyethyl)-AMP <-> AMP + Fumarate  (cytosol)
   Genes: WP_028094456.1

3. Adenylosuccinate lyase, EC 4.3.2.2
   (S)-2-[5-Amino-1-(5-phospho-D-ribosyl)imidazole-4-carboxamido]succinate <-> 5-Amino-1-(5-Phospho-D-ribosyl)imidazole-4-carboxamide + Fumarate  (cytosol)
   Genes: WP_028094456.1

4. Phosphoribosylaminoimidazolecarboxamide formyltransferase, EC 2.1.2.3
   10-Formyltetrahydrofolate + 5-Amino-1-(5-Phospho-D-ribosyl)imidazole-4-carboxamide <-> 5-Formamido-1-(5-phospho-D-ribosyl)imidazole-4-carboxamide + 5,6,7,8-Tetrahydrofolate  (cytosol)
   Genes: WP_028093406.1

5. IMP cyclohydrolase, EC 3.5.4.10
   H2O + IMP <-> 5-Formamido-1-(5-phospho-D-ribosyl)imidazole-4-carboxamide  (cytosol)
   Genes: WP_028093406.1

6. Phosphoribosylglycinamide formyltransferase, EC 2.1.2.2
   10-Formyltetrahydrofolate + N1-(5-Phospho-D-ribosyl)glycinamide <-> N2-Formyl-N1-(5-phospho-D-ribosyl)glycinamide + H+ + 5,6,7,8-Tetrahydrofolate  (cytosol)
   Genes: WP_028094207.1

7. Phosphoribosylformylglycinamidine synthase, EC 6.3.5.3
   ATP + N2-Formyl-N1-(5-phospho-D-ribosyl)glycinamide + L-Glutamine + H2O -> ADP + 2-(Formamido)-N1-(5-phospho-D-ribosyl)acetamidine + L-Glutamate + H+ + Phosphate  (cytosol)
   Genes: WP_028094193.1

8. Phosphoribosylaminoimidazole synthase, EC 6.3.3.1
   ATP + 2-(Formamido)-N1-(5-phospho-D-ribosyl)acetamidine -> ADP + 5-amino-1-(5-phospho-D-ribosyl)imidazole + 2 H+ + Phosphate  (cytosol)
   Genes: WP_028094208.1

9. Aspartate carbamoyltransferase, EC 2.1.3.2
   L-Aspartate + Carbamoyl phosphate -> N-Carbamoyl-L-aspartate + H+ + Phosphate  (cytosol)
   Genes: WP_028092395.1

10. Dihydroorotase, EC 3.5.2.3
   (S)-Dihydroorotate + H2O <-> N-Carbamoyl-L-aspartate + H+  (cytosol)
   Genes: WP_028092398.1 or WP_028093004.1 or WP_035366382.1

11. CTP synthase (glutamine), EC 6.3.4.2
   ATP + L-Glutamine + H2O + UTP -> ADP + CTP + L-Glutamate + 2 H+ + Phosphate  (cytosol)
   Genes: WP_028093703.1

12. Dihydoorotic acid dehydrogenase  irreversible, EC 1.3.99.11
   (S)-Dihydroorotate + O2 -> Hydrogen peroxide + Orotate  (cytosol)

13. Orotate phosphoribosyltransferase, EC 2.4.2.10
   Orotidine 5'-phosphate + Diphosphate <-> Orotate + 5-Phospho-alpha-D-ribose 1-diphosphate  (cytosol)
   Genes: WP_028091940.1

14. Glutamine phosphoribosyldiphosphate amidotransferase, EC 2.4.2.14
   L-Glutamine + H2O + 5-Phospho-alpha-D-ribose 1-diphosphate -> L-Glutamate + Diphosphate + 5-Phospho-beta-D-ribosylamine  (cytosol)
   Genes: WP_035365935.1

15. Phosphoribosylglycinamide synthase, EC 6.3.4.13
   ATP + Glycine + 5-Phospho-beta-D-ribosylamine <-> ADP + N1-(5-Phospho-D-ribosyl)glycinamide + H+ + Phosphate  (cytosol)
   Genes: WP_028093671.1 or WP_028094208.1

16. IMP dehydrogenase, EC 1.1.1.205
   H2O + IMP + NAD+ -> H+ + NADH + Xanthosine 5'-phosphate  (cytosol)
   Genes: WP_028094251.1

17. GMP synthase, EC 6.3.5.2
   ATP + Ammonium + Xanthosine 5'-phosphate -> AMP + GMP + 2 H+ + Diphosphate  (cytosol)
   Genes: WP_028093712.1

18. GMP synthase, EC 6.3.5.2
   ATP + L-Glutamine + H2O + Xanthosine 5'-phosphate -> AMP + L-Glutamate + GMP + 2 H+ + Diphosphate  (cytosol)
   Genes: WP_028092174.1 or WP_028093712.1

19. Orotidine-5'-phosphate decarboxylase, EC 4.1.1.23
   H+ + Orotidine 5'-phosphate -> CO2 + UMP  (cytosol)
   Genes: WP_028093372.1

20. Phosphoribosylaminoimidazolesuccinocarboxamide synthase, EC 6.3.2.6
   5-amino-1-(5-phospho-D-ribosyl)imidazole-4-carboxylate + L-Aspartate + ATP -> (S)-2-[5-Amino-1-(5-phospho-D-ribosyl)imidazole-4-carboxamido]succinate + ADP + H+ + Phosphate  (cytosol)
   Genes: WP_028094178.1

Subsystem: Purine and Pyrimidine Biosynthesis